Pathway: Dioxin degradation - Caldimonas brevitalea
KEGG pathway pbh00621
Organism: Caldimonas brevitalea (Prokaryotes > Bacteria > Betaproteobacteria > Caldimonas)
The steps and any description are KEGG's general ones. This genome's genes are matched to them by orthology.
Class: Metabolism > Xenobiotics biodegradation and metabolism

## Reactions
  2-Hydroxymuconate <=> gamma-Oxalocrotonate (R03966, EC 5.3.2.6). Catalysed by 4-oxalocrotonate tautomerase: praC (AAW51_0070), praC (AAW51_5195).

## Other genes on the map
  AAW51_2847: fumarylacetoacetate hydrolase
